A KEGG organism pathway
Organism: Triplophysa rosa (Eukaryotes > Animals > Fishes > Cypriniformes)
Projected from a reference pathway through KEGG orthologs, so not all of it need apply to this organism.

Reactions:
  L-Selenocysteine => L-Alanine + Hydrogen selenide. L-Selenocysteine + Reduced acceptor <=> Hydrogen selenide + L-Alanine + Acceptor (R03599, EC 4.4.1.16). Catalysed by selenocysteine lyase: scly (130550066).
  Hydrogen selenide => Selenophosphoric acid. ATP + Hydrogen selenide + H2O <=> AMP + Selenophosphoric acid + Orthophosphate (R03595, EC 2.7.9.3). Catalysed by selenide, water dikinase: sephs3 (130545537), sephs1 (130562619).
  O-Phosphoseryl-tRNA(Sec) + Selenophosphoric acid => L-Selenocysteinyl-tRNA(Sec). O-Phosphoseryl-tRNA(Sec) + Selenophosphoric acid + H2O <=> L-Selenocysteinyl-tRNA(Sec) + 2 Orthophosphate (R08224, EC 2.9.1.2). Catalysed by O-phospho-L-seryl-tRNASec:L-selenocysteinyl-tRNA synthase: sepsecs (130552409).
  Selenate => Adenylyl selenate. ATP + Selenate <=> Diphosphate + Adenylyl selenate (R04929, EC 2.7.7.4). Catalysed by 3'-phosphoadenosine 5'-phosphosulfate synthase: papss1 (130553564), papss2a (130560804), papss2b (130569138).
  Se-Methyl-L-selenocysteine => Methaneselenol. Se-Methyl-L-selenocysteine + H2O <=> Pyruvate + Ammonia + Methaneselenol (R09366, EC 4.4.1.1, 4.4.1.13). Catalysed by kynurenine---oxoglutarate transaminase / cysteine-S-conjugate beta-lyase / glutamine---phenylpyruvate transaminase: 130556640, kyat1 (130566732); cystathionine gamma-lyase: cth (130557232).
  Se-Methyl-L-selenocysteine => Methylselenopyruvate. Se-Methyl-L-selenocysteine + 4-Methylthio-2-oxobutanoic acid <=> Methylselenopyruvate + L-Methionine (R09373, EC 2.6.1.-). Catalysed by kynurenine---oxoglutarate transaminase / cysteine-S-conjugate beta-lyase / glutamine---phenylpyruvate transaminase: 130556640, kyat1.
  L-Selenocystathionine => Selenohomocysteine. L-Selenocystathionine + H2O <=> Selenohomocysteine + Ammonia + Pyruvate (R04941, EC 4.4.1.13). Catalysed by kynurenine---oxoglutarate transaminase / cysteine-S-conjugate beta-lyase / glutamine---phenylpyruvate transaminase: 130556640, kyat1.
  Selenohomocysteine => L-Selenomethionine. Selenohomocysteine + 5-Methyltetrahydropteroyltri-L-glutamate <=> L-Selenomethionine + Tetrahydropteroyltri-L-glutamate (R09365, EC 2.1.1.13). Catalysed by 5-methyltetrahydrofolate--homocysteine methyltransferase: mtr (130569520).
  L-Selenomethionine => Methaneselenol. L-Selenomethionine + H2O <=> Methaneselenol + Ammonia + 2-Oxobutanoate (R04770, EC 4.4.1.1). Catalysed by cystathionine gamma-lyase: cth.
  L-Selenomethionine => Selenomethionyl-tRNA(Met). ATP + L-Selenomethionine + tRNA(Met) <=> AMP + Diphosphate + Selenomethionyl-tRNA(Met) (R04773, EC 6.1.1.10). Catalysed by methionyl-tRNA synthetase: mars1 (130556744), mars2 (130563395).
  Selenite => Hydrogen selenide. Hydrogen selenide + 3 NADP+ + 3 H2O <=> Selenite + 3 NADPH + 5 H+ (R03596, EC 1.8.1.9). Catalysed by thioredoxin reductase (NADPH): txnrd3 (130557151), txnrd2.2 (130564959).
  L-Seryl-tRNA(Sec) => O-Phosphoseryl-tRNA(Sec). L-Seryl-tRNA(Sec) + ATP <=> O-Phosphoseryl-tRNA(Sec) + ADP (R08223, EC 2.7.1.164). Catalysed by O-phosphoseryl-tRNA(Sec) kinase: pstk (130569406).
  Methylselenic acid => Methaneselenol. 2 NADPH + 2 H+ + Methylselenic acid <=> 2 NADP+ + 2 H2O + Methaneselenol (R09372, EC 1.8.1.9). Catalysed by thioredoxin reductase (NADPH): txnrd3, txnrd2.2.

Name of this pathway: Selenocompound metabolism - Triplophysa rosa
KEGG pathway tros00450
Class: Metabolism > Metabolism of other amino acids
